Ethanolamine degradation in Bacterioplanes sanyensis

Class: Amine and polyamine degradation. Proteins placed by automatic annotation (unreviewed entries).

Member: ethanolamine ammonia-lyase (EC 4.3.1.7). Genes: eutC (CHH28_02060, A0A222FFJ2), eutB (CHH28_02055, A0A222FFK2)
  ethanolamine = acetaldehyde + NH4(+) [RHEA:15313]
